L-lysine degradation via saccharopine pathway in Steroidobacter agaridevorans

Class: Amino-acid degradation. Proteins placed by automatic annotation (unreviewed entries).

Sub-pathway: glutaryl-CoA from L-lysine
Step 6 of 6: dihydrolipoyllysine-residue succinyltransferase (EC 2.3.1.61). Genes: sucB (GCM10011487_61300, A0A829YLK2)
  N(6)-[(R)-dihydrolipoyl]-L-lysyl-[protein] + succinyl-CoA = N(6)-[(R)-S(8)-succinyldihydrolipoyl]-L-lysyl-[protein] + CoA [RHEA:15213]
